XMP biosynthesis via de novo pathway in Pseudomonas karstica

Class: Purine metabolism. Proteins placed by automatic annotation (unreviewed entries).

Sub-pathway: XMP from IMP
Step 1 of 1: IMP dehydrogenase (EC 1.1.1.205). Genes: guaB (GIR22_11985, A0A7X2UXH4)
  IMP + NAD(+) + H2O = XMP + NADH + H(+) [RHEA:11708]
